Organism: Marchantia polymorpha
Source: MapMan bin assignment (MapMan store resource 538)

Genes assigned to this bin (20):
mapoly0219s0001 mapoly0090s0086 mapoly0004s0003 mapoly0163s0009 mapoly0092s0075 mapoly0144s0017 mapoly0095s0026 mapoly0034s0124 mapoly0197s0020 mapoly0160s0026 mapoly0071s0094 mapoly0034s0139 mapoly0004s0002 mapoly0036s0120 mapoly0090s0085 mapoly0047s0109 mapoly0027s0055 mapoly0122s0039 mapoly0126s0007 mapoly4159s0001

MapMan bin: Protein modification > phosphorylation > TKL protein kinase superfamily > protein kinase (L-lectin)
Identifier: 18.4.1.19
Parent bin: Protein modification > phosphorylation > TKL protein kinase superfamily
